Clusters of the STRING functional association network
Organism: Cajanus cajan
Each line gives the genes, then the name.

KK1_044541, KK1_043195, KK1_041247, KK1_039487, KK1_031472, KK1_031290, KK1_029539, KK1_026813, KK1_002274, KK1_004220, KK1_015556, KK1_023529, KK1_023580, KK1_023582, KK1_016936, KK1_013316, KK1_023937, KK1_024218, KK1_021659, KK1_022420, KK1_008698, KK1_009723, KK1_005897, KK1_019819 -> ABC transporters in lipid homeostasis, and Type II CAAX prenyl endopeptidase Rce1-like
KK1_044541, KK1_043195, KK1_041247, KK1_031472, KK1_031290, KK1_029539, KK1_026813, KK1_004220, KK1_015556, KK1_023529, KK1_023580, KK1_013316, KK1_023937, KK1_024218, KK1_021659, KK1_009723, KK1_005897, KK1_019819 -> ABC transporters in lipid homeostasis, and Type II CAAX prenyl endopeptidase Rce1-like
KK1_044541, KK1_043195, KK1_041247, KK1_031472, KK1_031290, KK1_029539, KK1_026813, KK1_004220, KK1_013316, KK1_023937, KK1_021659, KK1_005897, KK1_019819 -> ABC transporters in lipid homeostasis, and Type II CAAX prenyl endopeptidase Rce1-like
KK1_044541, KK1_043195, KK1_031472, KK1_029539, KK1_026813, KK1_023937, KK1_021659, KK1_005897 -> Type II CAAX prenyl endopeptidase Rce1-like, and ABC transporter
KK1_044809, KK1_039227, KK1_037759, KK1_036339, KK1_034823, KK1_034657, KK1_034631, KK1_033408, KK1_030161, KK1_027237, KK1_025452, KK1_025331, KK1_000680, KK1_001069, KK1_003260, KK1_015172, KK1_015381, KK1_023208, KK1_016000, KK1_017646, KK1_017787, KK1_013025, KK1_013161, KK1_024106, KK1_009480, KK1_010516, KK1_010875, KK1_005852 -> Heat shock factor, and Glycogen synthase kinase 3, catalytic domain
KK1_015556, KK1_023529, KK1_023580, KK1_024218, KK1_009723 -> ABC transporters in lipid homeostasis
KK1_039487, KK1_002274, KK1_016936, KK1_022420, KK1_008698 -> ABC transporter C family, six-transmembrane helical domain 2, and ABC transporters in lipid homeostasis
KK1_044809, KK1_039227, KK1_037759, KK1_034657, KK1_034631, KK1_033408, KK1_027237, KK1_025452, KK1_000680, KK1_001069, KK1_003260, KK1_015172, KK1_015381, KK1_023208, KK1_016000, KK1_017787, KK1_013025, KK1_013161, KK1_024106, KK1_009480, KK1_010516, KK1_010875, KK1_005852 -> Glycogen synthase kinase 3, catalytic domain, and Heat shock factor
KK1_028790, KK1_003233, KK1_015215, KK1_012901, KK1_008088 -> Osmosensor activity, and ABC transporters in lipid homeostasis
KK1_047141, KK1_040169, KK1_034766, KK1_023585, KK1_017017, KK1_018385, KK1_012820, KK1_021591, KK1_021661, KK1_008664, KK1_005070 -> Mixed, incl. Guanine transport, and Efflux transmembrane transporter activity
KK1_047141, KK1_040169, KK1_034766, KK1_018385, KK1_021591, KK1_008664 -> Azaguanine-like transporters, and Hypoxanthine transport
KK1_023585, KK1_017017, KK1_012820, KK1_021661, KK1_005070 -> Efflux transmembrane transporter activity, and Methyltransferase, alpha-helical capping domain
KK1_044809, KK1_037759, KK1_034631, KK1_033408, KK1_015172, KK1_015381, KK1_017787, KK1_013025, KK1_024106, KK1_009480, KK1_010516, KK1_010875 -> Glycogen synthase kinase 3, catalytic domain, and Beta-catenin binding
KK1_045710, KK1_043421, KK1_040711, KK1_039292, KK1_038099, KK1_037722, KK1_037480, KK1_033608, KK1_030741, KK1_027799, KK1_026871, KK1_003069, KK1_004024, KK1_004234, KK1_016704, KK1_016863, KK1_019190, KK1_019715, KK1_010059, KK1_010811, KK1_005404, KK1_005819, KK1_006825, KK1_006933, KK1_020253 -> Mixed, incl. Abacavir ADME, and Mce/MlaD
KK1_040711, KK1_039292, KK1_038099, KK1_037722, KK1_037480, KK1_030741, KK1_026871, KK1_003069, KK1_004024, KK1_004234, KK1_016704, KK1_016863, KK1_019190, KK1_010811, KK1_005404, KK1_005819, KK1_006825, KK1_006933 -> Mixed, incl. Abacavir ADME, and Mce/MlaD
KK1_040711, KK1_038099, KK1_030741, KK1_003069, KK1_004234, KK1_016863, KK1_010811, KK1_005404, KK1_005819, KK1_006825, KK1_006933 -> Mixed, incl. Mce/MlaD, and Heme transmembrane transport
KK1_040711, KK1_030741, KK1_003069, KK1_016863, KK1_005819 -> Mce/MlaD, and Acylglycerol transport
KK1_044809, KK1_034631, KK1_015172, KK1_015381, KK1_010516, KK1_010875 -> Mixed, incl. Beta-catenin binding, and CYTH domain
KK1_045710, KK1_043421, KK1_033608, KK1_019715, KK1_010059 -> Citrate transmembrane transporter activity, and Response to aluminum ion
KK1_046444, KK1_040579, KK1_040401, KK1_038939, KK1_038567, KK1_038561, KK1_037519, KK1_037329, KK1_035801, KK1_032465, KK1_032107, KK1_031860, KK1_031469, KK1_030523, KK1_029859, KK1_026941, KK1_025004, KK1_025005, KK1_024376, KK1_000011, KK1_000706, KK1_001933, KK1_015401, KK1_015452, KK1_017484, KK1_018159, KK1_019194, KK1_019395, KK1_019369, KK1_011997, KK1_012687, KK1_012779, KK1_021862, KK1_022436, KK1_008390, KK1_009797, KK1_010020, KK1_010515, KK1_005149, KK1_005371, KK1_007562, KK1_049979 -> Mixed, incl. Major facilitator superfamily, and At1g75730-like
KK1_046444, KK1_040401, KK1_038939, KK1_038567, KK1_038561, KK1_037519, KK1_037329, KK1_032465, KK1_032107, KK1_031860, KK1_031469, KK1_026941, KK1_025004, KK1_025005, KK1_024376, KK1_000011, KK1_015401, KK1_017484, KK1_019194, KK1_019395, KK1_019369, KK1_011997, KK1_012779, KK1_021862, KK1_022436, KK1_008390, KK1_010020, KK1_010515, KK1_005371, KK1_007562, KK1_049979 -> Mixed, incl. Major facilitator superfamily, and At1g75730-like
KK1_040401, KK1_038939, KK1_038567, KK1_038561, KK1_037519, KK1_037329, KK1_032465, KK1_032107, KK1_031860, KK1_031469, KK1_026941, KK1_025004, KK1_024376, KK1_000011, KK1_015401, KK1_017484, KK1_019194, KK1_019395, KK1_011997, KK1_012779, KK1_021862, KK1_022436, KK1_010020, KK1_010515, KK1_005371, KK1_049979 -> Mixed, incl. Major facilitator superfamily, and Ion channel regulatory protein UNC-93
KK1_040401, KK1_038939, KK1_038567, KK1_038561, KK1_037519, KK1_032465, KK1_032107, KK1_031860, KK1_026941, KK1_025004, KK1_000011, KK1_015401, KK1_019194, KK1_019395, KK1_011997, KK1_012779, KK1_021862, KK1_010020, KK1_010515, KK1_005371 -> Mixed, incl. Tetracycline resistance protein TetA/multidrug resistance protein MdtG, and Major facilitator superfamily
KK1_040401, KK1_038939, KK1_038561, KK1_037519, KK1_032465, KK1_032107, KK1_026941, KK1_019194, KK1_011997, KK1_012779, KK1_021862, KK1_010515 -> Mixed, incl. Tetracycline resistance protein TetA/multidrug resistance protein MdtG, and tRNA pseudouridine synthase activity
KK1_040401, KK1_038939, KK1_038561, KK1_026941, KK1_019194, KK1_010515 -> Mixed, incl. Tetracycline resistance protein TetA/multidrug resistance protein MdtG, and Piezo non-specific cation channel, R-Ras-binding domain
KK1_031860, KK1_000011, KK1_015401, KK1_010020, KK1_005371 -> Mixed, incl. Ion channel regulatory protein UNC-93, and Tetracycline resistance protein TetA/multidrug resistance protein MdtG
KK1_037329, KK1_031469, KK1_024376, KK1_017484, KK1_022436, KK1_049979 -> Mixed, incl. Peptidase M18, and Ion channel regulatory protein UNC-93
KK1_046444, KK1_025005, KK1_019369, KK1_008390, KK1_007562 -> At1g75730-like, and Major facilitator superfamily
KK1_040579, KK1_035801, KK1_030523, KK1_000706, KK1_001933, KK1_015452, KK1_018159, KK1_012687, KK1_009797, KK1_005149 -> Protein spinster-like, and BRO1 domain-containing protein BROX
KK1_035801, KK1_030523, KK1_015452, KK1_018159, KK1_009797 -> BRO1 domain-containing protein BROX, and Alpha/beta hydrolase domain-containing protein 18
KK1_045052, KK1_043486, KK1_041805, KK1_035352, KK1_033200, KK1_033203, KK1_027921, KK1_027920, KK1_027669, KK1_024516, KK1_002948, KK1_014077, KK1_016303, KK1_017421, KK1_018214, KK1_012314, KK1_013136, KK1_021529, KK1_021998, KK1_008446, KK1_009195, KK1_011005, KK1_004910, KK1_007525, KK1_007610, KK1_049609, KK1_049115 -> Mixed, incl. TraB/PryY-like, and Type II CAAX prenyl endopeptidase Rce1-like
KK1_043486, KK1_033200, KK1_033203, KK1_027921, KK1_027920, KK1_027669, KK1_024516, KK1_002948, KK1_012314, KK1_021529, KK1_008446, KK1_011005, KK1_004910, KK1_007610, KK1_049115 -> Mixed, incl. TraB/PryY-like, and Outer mitochondrial membrane protein complex
KK1_027921, KK1_027920, KK1_024516, KK1_002948, KK1_012314, KK1_008446 -> TraB/PryY-like, and Outer mitochondrial membrane protein complex
KK1_033203, KK1_027669, KK1_021529, KK1_011005, KK1_004910 -> Mixed, incl. Protein translocase complex, SecE/Sec61-gamma subunit, and Chaperone binding
KK1_045052, KK1_035352, KK1_014077, KK1_016303, KK1_017421, KK1_018214, KK1_013136, KK1_021998, KK1_009195, KK1_007525, KK1_049609 -> Mixed, incl. Type II CAAX prenyl endopeptidase Rce1-like, and SecA motor DEAD
KK1_045052, KK1_035352, KK1_014077, KK1_016303, KK1_009195, KK1_007525 -> Mixed, incl. Type II CAAX prenyl endopeptidase Rce1-like, and SecA motor DEAD
KK1_048842, KK1_048504, KK1_045447, KK1_045389, KK1_045091, KK1_044244, KK1_042516, KK1_042226, KK1_042227, KK1_041446, KK1_041345, KK1_041339, KK1_040684, KK1_040463, KK1_040453, KK1_040153, KK1_039585, KK1_039586, KK1_035250, KK1_035249, KK1_035166, KK1_034950, KK1_034569, KK1_032709, KK1_032116, KK1_032117, KK1_031866, KK1_031021, KK1_029499, KK1_028339, KK1_028340, KK1_028332, KK1_025551, KK1_000967, KK1_004161, KK1_014212, KK1_019573, KK1_019572, KK1_019580, KK1_011686, KK1_013669, KK1_024148, KK1_021705, KK1_022141, KK1_022257, KK1_009222, KK1_010568, KK1_006938, KK1_021167, KK1_049273 -> GDSL lipase/esterase-like, plant, and Glycosyl hydrolase family 100
KK1_048842, KK1_048504, KK1_045447, KK1_045389, KK1_044244, KK1_042516, KK1_042226, KK1_042227, KK1_041446, KK1_041345, KK1_041339, KK1_040684, KK1_040153, KK1_039585, KK1_039586, KK1_035250, KK1_035249, KK1_035166, KK1_034950, KK1_032709, KK1_032116, KK1_032117, KK1_031866, KK1_029499, KK1_028339, KK1_028340, KK1_028332, KK1_025551, KK1_000967, KK1_004161, KK1_014212, KK1_019573, KK1_019572, KK1_019580, KK1_011686, KK1_013669, KK1_024148, KK1_021705, KK1_022141, KK1_022257, KK1_010568, KK1_006938, KK1_021167, KK1_049273 -> GDSL lipase/esterase-like, plant, and Glycosyl hydrolase family 100
KK1_048842, KK1_048504, KK1_045447, KK1_044244, KK1_042516, KK1_042226, KK1_042227, KK1_041345, KK1_041339, KK1_040684, KK1_039585, KK1_039586, KK1_035250, KK1_035249, KK1_035166, KK1_034950, KK1_032709, KK1_031866, KK1_028339, KK1_028340, KK1_028332, KK1_025551, KK1_000967, KK1_004161, KK1_014212, KK1_019573, KK1_019572, KK1_019580, KK1_011686, KK1_013669, KK1_024148, KK1_021705, KK1_022141, KK1_022257, KK1_010568, KK1_006938, KK1_049273 -> GDSL lipase/esterase-like, plant, and Glycosyl hydrolase family 100
KK1_048504, KK1_045447, KK1_044244, KK1_042516, KK1_042226, KK1_042227, KK1_041345, KK1_040684, KK1_039585, KK1_039586, KK1_035166, KK1_032709, KK1_031866, KK1_028340, KK1_028332, KK1_025551, KK1_000967, KK1_014212, KK1_019573, KK1_019572, KK1_019580, KK1_011686, KK1_013669, KK1_024148, KK1_021705, KK1_022141, KK1_022257, KK1_010568, KK1_006938, KK1_049273 -> Glycosyl hydrolase family 100, and GDSL lipase/esterase-like, plant
